MapMan bin: Secondary metabolism > phenolics > flavonoid biosynthesis > polyketide/acetate pathway > enoyl-CoA hydratase (ECH)
Species: Beta vulgaris
Database: MapMan bin assignment (PLAZA 5.0)
Identifier: 9.2.2.1.1
Parent bin: Secondary metabolism > phenolics > flavonoid biosynthesis > polyketide/acetate pathway

Genes assigned to this bin (1):
- EL10Ac9g22842
